Pathway: Carbon fixation in photosynthetic organisms - Klebsiella africana
KEGG pathway kar00710
Organism: Klebsiella africana (Prokaryotes > Bacteria > Enterobacteria > Klebsiella)
Projected from a reference pathway through KEGG orthologs, so not all of it need apply to this organism.
Class: Metabolism > Energy metabolism

[CAM (Crassulacean acid metabolism), dark (module M00168, complete in this genome)]
1) Phosphoenolpyruvate + CO2 => Oxaloacetate. Orthophosphate + Oxaloacetate <=> H2O + Phosphoenolpyruvate + CO2 (R00345, EC 4.1.1.31). Catalysed by phosphoenolpyruvate carboxylase: ppc (LGL98_24450).
2) Oxaloacetate => (S)-Malate. (S)-Malate + NAD+ <=> Oxaloacetate + NADH + H+ (R00342, EC 1.1.1.37). Catalysed by malate dehydrogenase: mdh (LGL98_02415).

[Reductive pentose phosphate cycle (Calvin cycle) (module M00165, partly present)]
1) CO2 + D-Ribulose 1,5-bisphosphate => 3-Phospho-D-glycerate. Reaction R00024. No gene is listed for this step.
2) 3-Phospho-D-glycerate => 3-Phospho-D-glyceroyl phosphate. ATP + 3-Phospho-D-glycerate <=> ADP + 3-Phospho-D-glyceroyl phosphate (R01512, EC 2.7.2.3). Catalysed by phosphoglycerate kinase: pgk (LGL98_03840).
3) 3-Phospho-D-glyceroyl phosphate => D-Glyceraldehyde 3-phosphate. D-Glyceraldehyde 3-phosphate + Orthophosphate + NAD+ <=> 3-Phospho-D-glyceroyl phosphate + NADH + H+ (R01061, EC 1.2.1.12). Catalysed by glyceraldehyde 3-phosphate dehydrogenase (phosphorylating): gap (LGL98_12635), gap (LGL98_13780), gapA (LGL98_15010).
4) D-Glyceraldehyde 3-phosphate <=> Glycerone phosphate (R01015, EC 5.3.1.1). Catalysed by triosephosphate isomerase (TIM): tpiA (LGL98_00510).
5) D-Glyceraldehyde 3-phosphate + Glycerone phosphate => D-Fructose 1,6-bisphosphate. D-Fructose 1,6-bisphosphate <=> Glycerone phosphate + D-Glyceraldehyde 3-phosphate (R01068, EC 4.1.2.13). Catalysed by fructose-bisphosphate aldolase, class II: fbaA (LGL98_03845), fba (LGL98_19610), LGL98_24690; fructose-bisphosphate aldolase, class I: fbaB (LGL98_08090).
6) D-Fructose 1,6-bisphosphate => D-Fructose 6-phosphate. D-Fructose 1,6-bisphosphate + H2O <=> D-Fructose 6-phosphate + Orthophosphate (R00762, EC 3.1.3.11). Catalysed by fructose-1,6-bisphosphatase II: glpX (LGL98_00530); fructose-1,6-bisphosphatase I: fbp (LGL98_22530).
7) D-Fructose 6-phosphate + D-Glyceraldehyde 3-phosphate <=> D-Erythrose 4-phosphate + D-Xylulose 5-phosphate (R01067, EC 2.2.1.1). Catalysed by transketolase: tkt (LGL98_03830), tkt (LGL98_06680), tkt (LGL98_15585), LGL98_17135, LGL98_17140, LGL98_18340, LGL98_18345.
8) D-Erythrose 4-phosphate + Glycerone phosphate => Sedoheptulose 1,7-bisphosphate. Sedoheptulose 1,7-bisphosphate <=> Glycerone phosphate + D-Erythrose 4-phosphate (R01829, EC 4.1.2.13). Catalysed by fructose-bisphosphate aldolase, class II: fbaA, fba, LGL98_24690; fructose-bisphosphate aldolase, class I: fbaB.
9) From the product of step 7: D-Erythrose 4-phosphate + D-Fructose 6-phosphate => Sedoheptulose 7-phosphate + D-Glyceraldehyde 3-phosphate. Sedoheptulose 7-phosphate + D-Glyceraldehyde 3-phosphate <=> D-Erythrose 4-phosphate + D-Fructose 6-phosphate (R08575, EC 2.2.1.2). Catalysed by transaldolase: tal (LGL98_06685), tal (LGL98_15590), tal (LGL98_21375).
10) From the product of step 8: Sedoheptulose 1,7-bisphosphate => Sedoheptulose 7-phosphate. Reaction R01845. No gene is listed for this step.
11) Sedoheptulose 7-phosphate + D-Glyceraldehyde 3-phosphate <=> D-Ribose 5-phosphate + D-Xylulose 5-phosphate (R01641, EC 2.2.1.1). Catalysed by transketolase: tkt, LGL98_17135, LGL98_17140, LGL98_18340, LGL98_18345.
12) D-Ribose 5-phosphate <=> D-Ribulose 5-phosphate (R01056, EC 5.3.1.6). Catalysed by ribose 5-phosphate isomerase A: rpiA (LGL98_03870); ribose 5-phosphate isomerase B: rpiB (LGL98_15595).
13) From the product of step 11: D-Xylulose 5-phosphate => D-Ribulose 5-phosphate. D-Ribulose 5-phosphate <=> D-Xylulose 5-phosphate (R01529, EC 5.1.3.1). Catalysed by ribulose-phosphate 3-epimerase: rpe (LGL98_01830).
14) D-Ribulose 5-phosphate => D-Ribulose 1,5-bisphosphate. ATP + D-Ribulose 5-phosphate <=> ADP + D-Ribulose 1,5-bisphosphate (R01523, EC 2.7.1.19). Catalysed by phosphoribulokinase: LGL98_01910.

[Further reactions]
* Oxaloacetate => Phosphoenolpyruvate. ATP + Oxaloacetate <=> ADP + Phosphoenolpyruvate + CO2 (R00341, EC 4.1.1.49). Catalysed by phosphoenolpyruvate carboxykinase (ATP): pckA (LGL98_01750), pckA (LGL98_09535).
* (S)-Malate <=> Pyruvate + CO2. (S)-Malate + NADP+ <=> Pyruvate + CO2 + NADPH + H+ (R00216, EC 1.1.1.40). Catalysed by malate dehydrogenase (oxaloacetate-decarboxylating)(NADP+): maeB (LGL98_06690).

[Modules complete in this genome]
* CAM (Crassulacean acid metabolism), dark (M00168)
